A KEGG organism pathway
Organism: Dokdonia sp. 4H-3-7-5 (Prokaryotes > Bacteria > Bacteroidota > Dokdonia)
Derived from the reference map by orthology, which does not show that the pathway is active here.

Reaction sequence 1 (genes listed for only part of it)
(1) D-Galactose <=> alpha-D-Galactose (R10619, EC 5.1.3.3). Catalysed by aldose 1-epimerase: Krodi_0624.
(2) alpha-D-Galactose => alpha-D-Galactose 1-phosphate. Reaction R01092. No gene is listed for this step.
(3) alpha-D-Galactose 1-phosphate + UDP-glucose <=> UDP-alpha-D-galactose + D-Glucose 1-phosphate. Reaction R00955. No gene is listed for this step.
(4) UDP-alpha-D-galactose <=> UDP-glucose. UDP-glucose <=> UDP-alpha-D-galactose (R00291, EC 5.1.3.2). Catalysed by UDP-glucose 4-epimerase: Krodi_0584, Krodi_1944.

Further reactions
D-Tagatose 6-phosphate <=> D-Tagatose 1,6-bisphosphate. D-Tagatose 6-phosphate + ATP <=> D-Tagatose 1,6-bisphosphate + ADP (R03236, EC 2.7.1.11). Catalysed by 6-phosphofructokinase 1: Krodi_2847.
D-Tagatose 6-phosphate <=> D-Tagatose 1,6-bisphosphate. CTP + D-Tagatose 6-phosphate <=> CDP + D-Tagatose 1,6-bisphosphate (R03237, EC 2.7.1.11). Catalysed by 6-phosphofructokinase 1: Krodi_2847.
D-Tagatose 6-phosphate <=> D-Tagatose 1,6-bisphosphate. UTP + D-Tagatose 6-phosphate <=> UDP + D-Tagatose 1,6-bisphosphate (R03238, EC 2.7.1.11). Catalysed by 6-phosphofructokinase 1: Krodi_2847.
D-Tagatose 6-phosphate <=> D-Tagatose 1,6-bisphosphate. ITP + D-Tagatose 6-phosphate <=> IDP + D-Tagatose 1,6-bisphosphate (R03239, EC 2.7.1.11). Catalysed by 6-phosphofructokinase 1: Krodi_2847.
Sucrose => D-Glucose + D-Fructose. Sucrose + H2O <=> D-Fructose + D-Glucose (R00801, EC 3.2.1.10, 3.2.1.20). Catalysed by oligo-1,6-glucosidase: Krodi_2864; alpha-glucosidase: Krodi_0279.
D-Glucose 1-phosphate <=> alpha-D-Glucose 6-phosphate (R00959, EC 5.4.2.2). Catalysed by phosphoglucomutase: Krodi_0050.

This pathway is Galactose metabolism - Dokdonia sp. 4H-3-7-5.
KEGG pathway kdi00052
Class: Metabolism > Carbohydrate metabolism
